One subsystem of Path2Models BMID000000141771, a genome-scale metabolic model of Ashbya gossypii (strain ATCC 10895 / CBS 109.51 / FGSC 9923 / NRRL Y-1056): 15 reactions and 13 genes.
The model assigns no subsystems; reactions are grouped by the KEGG pathway of their KEGG reaction, so a group may be only a fragment of its pathway. Arrows are two-way because the pipeline did not curate directions.

reaction | equation | compartment | EC | gene rule | PMID
pyruvate:pyruvate acetaldehydetransferase (decarboxylating) | H(+) + 2 pyruvate <=> CO(2) + 2-acetyllactate | intracellular | 2.2.1.6, 4.1.3.18 | ILV6 [AGOS_AAL021W] or ILV2 [AGOS_AEL305C] | -
2,3-Dihydroxy-3-methylbutanoate:NADP+ oxidoreductase (isomerizing) | H(+) + 2-acetyllactate + NADPH <=> NADP(+) + 2,3-dihydroxy-3-methylbutanoate | intracellular | 1.1.1.86 | ILV5 [AGOS_ACL198W] | -
2,3-Dihydroxy-3-methylbutanoate hydro-lyase | 2,3-dihydroxy-3-methylbutanoate <=> H2O + 3-methyl-2-oxobutanoate | intracellular | 4.2.1.9 | ILV3 [AGOS_ACL117W] | -
L-Valine:2-oxoglutarate aminotransferase | 3-methyl-2-oxobutanoate + L-glutamate <=> L-valine zwitterion + 2-oxoglutarate | intracellular | 2.6.1.42, 2.6.1.6 | BAT1 [AGOS_ADL384W] | -
5,10-Methylenetetrahydrofolate:3-methyl-2-oxobutanoate hydroxymethyltransferase | (6R)-5,10-methylenetetrahydrofolate + H2O + 3-methyl-2-oxobutanoate <=> (6S)-5,6,7,8-tetrahydrofolate + 2-dehydropantoate | intracellular | 2.1.2.11 | ECM31 [AGOS_ABR186W] | -
(R)-Pantoate:NADP+ 2-oxidoreductase | H(+) + NADPH + 2-dehydropantoate <=> NADP(+) + (R)-pantoate | intracellular | 1.1.1.169 | PAN5 [AGOS_AAL044C] | -
(R)-Pantoate:beta-alanine ligase (AMP-forming) | H(+) + diphosphate(3-) + AMP + (R)-pantothenate <=> beta-alanine zwitterion + ATP + (R)-pantoate | intracellular | 6.3.2.1 | PAN6 [AGOS_AFR282W] | -
Pantothenate amidohydrolase | H2O + (R)-pantothenate <=> beta-alanine zwitterion + (R)-pantoate | intracellular | 3.5.1.22 | PAN6 [AGOS_AFR282W] | -
N-[(R)-4'-Phosphopantothenoyl]-L-cysteine carboxy-lyase | H(+) + N-[(R)-4-phosphonatopantothenoyl]-L-cysteinate <=> CO(2) + D-pantetheine 4'-phosphate | intracellular | 4.1.1.36 | CAB3 [AGOS_ADR156C] | -
ATP:pantetheine-4'-phosphate adenylyltransferase | H(+) + ATP + D-pantetheine 4'-phosphate <=> diphosphate(3-) + 3'-dephospho-CoA(2-) | intracellular | 2.7.7.3 | CAB4 [AGOS_AGL356C] | -
ATP:dephospho-CoA 3'-phosphotransferase | H(+) + CoA + ADP <=> ATP + 3'-dephospho-CoA(2-) | intracellular | 2.7.1.24 | CAB5 [AGOS_AGL110C] | -
Dephospho-CoA nucleotidohydrolase | H2O + 3'-dephospho-CoA(2-) <=> 2 H(+) + AMP + D-pantetheine 4'-phosphate | intracellular | 3.6.1.9 | CAB4 [AGOS_AGL356C] | -
(R)-4'-Phosphopantothenate:L-cysteine ligase | H(+) + diphosphate(3-) + AMP + N-[(R)-4-phosphonatopantothenoyl]-L-cysteinate <=> ATP + (R)-4'-phosphopantothenate + L-cysteine zwitterion | intracellular | 6.3.2.5 | CAB2 [AGOS_AGR391W] | -
(R)-4'-Phosphopantothenate:L-cysteine ligase | (R)-4'-phosphopantothenate + L-cysteine zwitterion + CTP(3-) <=> H(+) + diphosphate(3-) + CMP + N-[(R)-4-phosphonatopantothenoyl]-L-cysteinate | intracellular | 6.3.2.5 | CAB2 [AGOS_AGR391W] | -
CoA:apo-[acyl-carrier-protein] pantetheinephosphotransferase | CoA + apo-[acyl-carrier protein] <=> adenosine 3',5'-bisphosphate + holo-[acyl-carrier protein] | intracellular | 2.7.8.-, 2.7.8.7 | LYS5 [AGOS_AGR382W] | -

Genes: BAT1, ILV3, ILV6, ILV2, PAN6, CAB5, CAB3, CAB2, PAN5, ECM31, ILV5, CAB4, LYS5

Subsystem: Pantothenate and CoA biosynthesis